# Protein homeostasis > proteolysis > protease inhibitor activities > Serpin protease inhibitor

Organism: Ceratophyllum demersum
Source: MapMan bin assignment (PLAZA 5.0)

Genes assigned to this bin (1):
- CDE02G4184

Identifier: 19.4.6.1
Parent bin: Protein homeostasis > proteolysis > protease inhibitor activities
